# Sulfur metabolism - Chlamydia serpentis
KEGG pathway csee00920
Organism: Chlamydia serpentis (Prokaryotes > Bacteria > Chlamydiota > Chlamydia)
Derived from the reference map by orthology, which does not show that the pathway is active here.
Class: Metabolism > Energy metabolism

Reactions:
  Sulfite <=> Hydrogen sulfide. Hydrogen sulfide + 3 NADP+ + 3 H2O <=> Sulfite + 3 NADPH + 3 H+ (R00858, EC 1.8.1.2). Catalysed by sulfite reductase (NADPH) flavoprotein alpha-component: cysJ (C10C_0506).
  3'-Phosphoadenylyl sulfate => Adenylyl sulfate. 3'-Phosphoadenylyl sulfate + H2O <=> Adenylyl sulfate + Orthophosphate (R00508, EC 3.1.3.7). Catalysed by 3'(2'), 5'-bisphosphate nucleotidase: cysQ (C10C_0893).
